Organism: Streptomyces bathyalis. Proteins placed by automatic annotation (unreviewed entries).

Member: coproporphyrinogen III oxidase (coproporphyrin-forming) (EC 1.3.3.15). Genes: hemG (G4Z16_05880, A0A7T1T438)
  coproporphyrinogen III + 3 O2 = coproporphyrin III + 3 H2O2 [RHEA:43436]
Member: coproporphyrin ferrochelatase (EC 4.99.1.9). Genes: cpfC (G4Z16_06800, A0A7T1T4F7)
  Fe-coproporphyrin III + 2 H(+) = coproporphyrin III + Fe(2+) [RHEA:49572]

Pathway: protoheme biosynthesis (porphyrin-containing compound metabolism) in Streptomyces bathyalis.
